Arginine biosynthesis in Desulfobulbus oralis HOT041ORNL

Genome GCF_002952055.1 (Thermodesulfobacteriota); 10 of 12 orthologous groups present.

- ArgA, N-acetylglutamate synthase (COG1246; EC 2.3.1.1): CAY53_RS03940 (WP_104936028.1, 160 aa)
- ArgJ, Glutamate N-acetyltransferase (ornithine transacetylase) (COG1364; EC 2.3.1.1;EC 2.3.1.35): CAY53_RS04385 (WP_104937431.1, 394 aa)
- ArgB, N-acetylglutamate kinase (COG0548; EC 2.7.2.8): CAY53_RS08000 (WP_104937496.1, 294 aa)
- ArgC, N-acetyl-gamma-glutamylphosphate reductase (COG0002; EC 1.2.1.38): CAY53_RS05495 (WP_104936272.1, 346 aa)
- ArgD, Acetylornithine aminotransferase (COG4992; EC 2.6.1.11;EC 2.6.1.17): CAY53_RS07995 (WP_104936670.1, 398 aa)
- CarA, Carbamoylphosphate synthase small subunit (COG0505; EC 6.3.5.5): CAY53_RS11120 (WP_104937151.1, 372 aa)
- CarB, Carbamoylphosphate synthase large subunit (COG0458; EC 6.3.5.5): CAY53_RS09720 (WP_104936938.1, 548 aa), CAY53_RS11115 (WP_104937150.1, 1074 aa)
- ArgF, Ornithine carbamoyltransferase (COG0078; EC 2.1.3.3): CAY53_RS07985 (WP_104936668.1, 305 aa)
- ArgG, Argininosuccinate synthase (COG0137; EC 6.3.4.5): CAY53_RS07980 (WP_104936667.1, 397 aa)
- ArgH, Argininosuccinate lyase (COG0165; EC 4.3.2.1): CAY53_RS07975 (WP_104936666.1, 469 aa)
Not found in this genome: ArgD (COG0160), ArgE (COG0624)
